One subsystem of Gut microbiome atlas model msp_1064, a genome-scale metabolic model of unclassified Veillonellaceae (metagenomic species pangenome msp_1064): 33 reactions.
The model file names no subsystems; reactions are grouped by the subsystem or pathway that their identifiers have in BiGG, VMH, KEGG or MetaCyc, so a group may be only a fragment of its pathway.

1. Acetyl-CoA:carbon-dioxide ligase (ADP-forming), EC 6.4.1.2
   ATP + Acetyl-CoA + H2CO3 <=> ADP + Phosphate + H+ + Malonyl-CoA  (cytosol)

2. malonyl-ACP:[acyl-carrier-protein] transferase, EC 2.3.1.0, 2.3.1.39, 2.3.1.85, 2.3.1.86
   Malonyl-CoA + ACP <=> CoA + Malonyl-acyl-carrierprotein-  (cytosol)

3. Octanoyl-[acyl-carrier protein]:malonyl-[acyl-carrier-protein], EC 2.3.1.41, 2.3.1.85, 2.3.1.86, 2.3.1.179, 2.3.1.180
   H+ + Octanoyl-ACP + Malonyl-acyl-carrierprotein- => CO2 + 3-oxodecanoyl-acp + ACP  (cytosol)

4. (3R)-3-Hydroxydecanoyl-[acyl-carrier-protein]:NADP+ oxidoreductase, EC 1.1.1.100, 2.3.1.85, 2.3.1.86
   NADPH + H+ + 3-oxodecanoyl-acp => NADP + (R)-3-Hydroxydecanoyl-[acyl-carrier protein]  (cytosol)

5. (3R)-3-Hydroxybutanoyl-[acyl-carrier-protein] hydro-lyase, EC 2.3.1.85, 2.3.1.86, 4.2.1.58, 4.2.1.60, 4.2.1.61
   (R)-3-Hydroxydecanoyl-[acyl-carrier protein] <=> H2O + (2E)-Decenoyl-[acp]  (cytosol)

6. Decanoyl-[acyl-carrier protein]:malonyl-CoA, EC 1.3.1.9, 2.3.1.86
   NADH + H+ + (2E)-Decenoyl-[acp] => NAD + Decanoyl-ACP  (cytosol)

7. Decanoyl-[acyl-carrier protein]:malonyl-[acyl-carrier-protein], EC 2.3.1.41, 2.3.1.85, 2.3.1.86, 2.3.1.179, 2.3.1.180
   H+ + Decanoyl-ACP + Malonyl-acyl-carrierprotein- => CO2 + 3-oxododecanoyl-acp + ACP  (cytosol)

8. (3R)-3-Hydroxydodecanoyl-[acyl-carrier-protein]:NADP+ oxidoreductase, EC 1.1.1.100, 2.3.1.85, 2.3.1.86
   NADPH + H+ + 3-oxododecanoyl-acp => NADP + D-3-Hydroxydodecanoyl-[acp]  (cytosol)

9. (3R)-3-Hydroxybutanoyl-[acyl-carrier-protein] hydro-lyase, EC 2.3.1.85, 2.3.1.86, 4.2.1.58, 4.2.1.60, 4.2.1.61
   D-3-Hydroxydodecanoyl-[acp] <=> H2O + (2E)-Dodecenoyl-[acp]  (cytosol)

10. Dodecanoyl-[acyl-carrier protein]:malonyl-CoA, EC 1.3.1.9, 2.3.1.86
   NADH + H+ + (2E)-Dodecenoyl-[acp] => NAD + Dodecanoyl-ACP  (cytosol)

11. dodecanoyl-[acyl-carrier-protein]:malonyl-[acyl-carrier-protein], EC 2.3.1.41, 2.3.1.85, 2.3.1.86, 2.3.1.179, 2.3.1.180
   H+ + Dodecanoyl-ACP + Malonyl-acyl-carrierprotein- => CO2 + 3-oxotetradecanoyl-acp + ACP  (cytosol)

12. (3R)-3-Hydroxytetradecanoyl-[acyl-carrier-protein]:NADP+, EC 1.1.1.100, 2.3.1.85, 2.3.1.86
   NADPH + H+ + 3-oxotetradecanoyl-acp => NADP + HMA  (cytosol)

13. (3R)-3-Hydroxypalmitoyl-[acyl-carrier-protein] hydro-lyase, EC 2.3.1.85, 2.3.1.86, 4.2.1.61
   HMA <=> H2O + (2E)-Tetradecenoyl-[acp]  (cytosol)

14. Tetradecanoyl-[acyl-carrier protein]:malonyl-CoA, EC 1.3.1.9, 2.3.1.86
   NADH + H+ + (2E)-Tetradecenoyl-[acp] => NAD + Myristoyl-ACP  (cytosol)

15. Tetradecanoyl-[acyl-carrier protein]:malonyl-[acyl-carrier-protein], EC 2.3.1.41, 2.3.1.85, 2.3.1.86, 2.3.1.179, 2.3.1.180
   H+ + Myristoyl-ACP + Malonyl-acyl-carrierprotein- => CO2 + 3-oxohexadecanoyl-acp + ACP  (cytosol)

16. (3R)-3-Hydroxypalmitoyl-[acyl-carrier-protein]:NADP+ oxidoreductase, EC 1.1.1.100, 2.3.1.85, 2.3.1.86
   NADPH + H+ + 3-oxohexadecanoyl-acp => NADP + R-3-hydroxypalmitoyl-acyl-carrierprotein-  (cytosol)

17. (3R)-3-Hydroxypalmitoyl-[acyl-carrier-protein] hydro-lyase, EC 2.3.1.85, 2.3.1.86, 4.2.1.61
   R-3-hydroxypalmitoyl-acyl-carrierprotein- <=> H2O + (2E)-Hexadecenoyl-[acp]  (cytosol)

18. Hexadecanoyl-[acyl-carrier protein]:malonyl-CoA, EC 1.3.1.9, 2.3.1.86
   NADH + H+ + (2E)-Hexadecenoyl-[acp] => NAD + hexadecanoyl-acp  (cytosol)

19. butyryl-[acyl-carrier protein]:malonyl-[acyl-carrier-protein], EC 2.3.1.41, 2.3.1.85, 2.3.1.86, 2.3.1.179, 2.3.1.180
   H+ + Butyryl-ACP + Malonyl-acyl-carrierprotein- => CO2 + 3-Oxohexanoyl-[acp] + ACP  (cytosol)

20. (3R)-3-Hydroxyhexanoyl-[acyl-carrier-protein]:NADP+ oxidoreductase, EC 1.1.1.100, 2.3.1.85, 2.3.1.86
   NADPH + H+ + 3-Oxohexanoyl-[acp] => NADP + D-3-Hydroxyhexanoyl-[acp]  (cytosol)

21. (3R)-3-Hydroxybutanoyl-[acyl-carrier-protein] hydro-lyase, EC 2.3.1.85, 2.3.1.86, 4.2.1.58
   D-3-Hydroxyhexanoyl-[acp] <=> H2O + (2E)-Hexenoyl-[acp]  (cytosol)

22. Hexanoyl-[acyl-carrier protein]:malonyl-CoA, EC 1.3.1.9, 2.3.1.86
   NADH + H+ + (2E)-Hexenoyl-[acp] => NAD + Hexanoyl-ACP  (cytosol)

23. hexanoyl-[acyl-carrier protein]:malonyl-[acyl-carrier-protein], EC 2.3.1.41, 2.3.1.85, 2.3.1.86, 2.3.1.179, 2.3.1.180
   H+ + Hexanoyl-ACP + Malonyl-acyl-carrierprotein- => CO2 + 3-oxooctanoyl-acp + ACP  (cytosol)

24. (3R)-3-Hydroxyoctanoyl-[acyl-carrier-protein]:NADP+ oxidoreductase, EC 1.1.1.100, 2.3.1.85, 2.3.1.86
   NADPH + H+ + 3-oxooctanoyl-acp => NADP + (R)-3-Hydroxyoctanoyl-[acyl-carrier protein]  (cytosol)

25. (3R)-3-Hydroxybutanoyl-[acyl-carrier-protein] hydro-lyase, EC 2.3.1.85, 2.3.1.86, 4.2.1.58, 4.2.1.59, 4.2.1.61
   (R)-3-Hydroxyoctanoyl-[acyl-carrier protein] <=> H2O + (2E)-Octenoyl-[acp]  (cytosol)

26. Octanoyl-[acyl-carrier protein]:malonyl-CoA, EC 1.3.1.9, 2.3.1.86
   NADH + H+ + (2E)-Octenoyl-[acp] => NAD + Octanoyl-ACP  (cytosol)

27. Acyl-[acyl-carrier-protein]:malonyl-[acyl-carrier-protein], EC 2.3.1.41, 2.3.1.85, 2.3.1.86, 2.3.1.179, 2.3.1.180
   H+ + Malonyl-acyl-carrierprotein- + Acetyl-ACP => CO2 + Acetoacetyl-ACP + ACP  (cytosol)

28. (3R)-3-Hydroxybutanoyl-[acyl-carrier protein]:NADP+ oxidoreductase, EC 1.1.1.100, 2.3.1.85, 2.3.1.86
   NADP + (R)-3-Hydroxybutanoyl-[acyl-carrier protein] <=> NADPH + H+ + Acetoacetyl-ACP  (cytosol)

29. (3R)-3-Hydroxybutanoyl-[acyl-carrier-protein] hydro-lyase, EC 4.2.1.58
   (R)-3-Hydroxybutanoyl-[acyl-carrier protein] <=> H2O + But-2-enoyl-[acyl-carrier protein]  (cytosol)

30. Butyryl-[acyl-carrier protein]:malonyl-CoA, EC 1.3.1.9, 2.3.1.86
   NADH + H+ + But-2-enoyl-[acyl-carrier protein] => NAD + Butyryl-ACP  (cytosol)

31. 3oxoacyl-acp reductase (c18:0), EC 1.1.1.100
   NADPH + H+ + 3-Oxostearoyl-[acp] => NADP + 3-Hydroxystearoyl-[acp]  (cytosol)

32. 3hydroxyacyl-acp dehydratase (c18:0), EC 4.2.1.-
   H2O + (2E)-Octadecenoyl-[acp] => 3-Hydroxystearoyl-[acp]  (cytosol)

33. rxn07579, EC 1.3.1.-
   NADH + H+ + (2E)-Octadecenoyl-[acp] => NAD + Stearoyl-[acyl-carrier protein]  (cytosol)

Subsystem: Fatty acid biosynthesis